Propanoate metabolism in Frankia casuarinae CcI3
Subsystem of EMBL GEMs Frankia casuarinae CcI3, a genome-scale metabolic model of Frankia casuarinae CcI3. It holds 3 reactions and 5 genes.
The model file names no subsystems; reactions are grouped by the subsystem or pathway that their identifiers have in BiGG, VMH, KEGG or MetaCyc, so a group may be only a fragment of its pathway.

1. Acetyl-CoA synthase (propionate), EC 6.2.1.17
   ATP + Coenzyme A + Propionate (n-C3:0) -> AMP + Propanoyl-CoA + Diphosphate  (cytosol)
   Genes: WP_011438039.1 or WP_011438396.1 or WP_083494761.1

2. Propionyl-CoA carboxylase, EC 6.4.1.3
   ATP + Bicarbonate + Propanoyl-CoA -> ADP + H+ + (S)-Methylmalonyl-CoA + Phosphate  (cytosol)
   Genes: WP_011435967.1 and WP_011437863.1

3. (S)-Methylmalonate semialdehyde:NAD+ oxidoreductase (CoA-propanoylating), EC 1.2.1.27
   Coenzyme A + Nicotinamide adenine dinucleotide + (S)-Methylmalonate semialdehyde -> CO2 + Nicotinamide adenine dinucleotide - reduced + Propanoyl-CoA  (cytosol)